2-deoxy-D-ribose 1-phosphate degradation in Amnibacterium flavum

Class: Carbohydrate degradation. Proteins placed by automatic annotation (unreviewed entries).

Sub-pathway: D-glyceraldehyde 3-phosphate and acetaldehyde from 2-deoxy-alpha-D-ribose 1-phosphate
Step 2 of 2: deoxyribose-phosphate aldolase (EC 4.1.2.4). Genes: deoC (DDQ50_11590, A0A2V1HPW2)
  2-deoxy-D-ribose 5-phosphate = D-glyceraldehyde 3-phosphate + acetaldehyde [RHEA:12821]
